Nitrospiraceae bacterium isolate NOB02 (Dengtongchu/Genome-metabolic-model): Glutamate metabolism
Organism: Nitrospiraceae bacterium
6 reactions and 6 genes.
The model file names no subsystems; reactions are grouped by the subsystem or pathway that their identifiers have in BiGG, VMH, KEGG or MetaCyc, so a group may be only a fragment of its pathway.

1. Glutamine synthetase (GLNS), EC 6.3.1.2
   ATP + L-Glutamate + Ammonium -> ADP + L-Glutamine + H+ + Phosphate  (cytosol)
   Genes: MEX5281538_1

2. Glutaminase (GLUN), EC 1.4.1.13, 1.4.7.1, 3.5.1.2, 3.5.1.38, 4.3.3.6, 6.3.4.2, 6.3.5.2, 6.3.5.4, 6.3.5.5
   L-Glutamine + H2O -> L-Glutamate + Ammonium  (cytosol)
   Genes: MEX5281479_1

3. Glutamate Decarboxylase (GLUDC), EC 4.1.1.15
   L-Glutamate + H+ -> 4-Aminobutanoate + CO2  (cytosol)
   Genes: MEX5281177_1

4. Glutamate dehydrogenase  NAD (GLUDxi), EC 1.4.1.2, 1.4.1.3, 1.4.1.4
   L-Glutamate + H2O + NAD+ <-> 2-Oxoglutarate + H+ + NADH + Ammonium  (cytosol)
   Genes: MEX5281763_1

5. Glutamate synthase  NADH2 (GLUSx), EC 1.4.1.14
   2-Oxoglutarate + L-Glutamine + H+ + NADH -> 2 L-Glutamate + NAD+  (cytosol)
   Genes: MEX5283671_1

6. Glutamate synthase (NADPH) (GLUSy), EC 1.4.1.13
   2-Oxoglutarate + L-Glutamine + H+ + NADPH -> 2 L-Glutamate + NADP+  (cytosol)
   Genes: MEX5283671_1 or (MEX5283671_1 and MEX5283672_1)

Genes: MEX5281538_1, MEX5281177_1, MEX5281763_1, MEX5281479_1, MEX5283671_1, MEX5283672_1